External stimuli response > pathogen > pattern-triggered immunity (PTI) network > bacterial elicitor response > FLS2-BAK1 flagellin receptor complex > flagellin receptor protein kinase component (FLS2)
Capsicum annuum, MapMan bin assignment (PLAZA 5.0)

Identifier: 26.9.1.1.1.1
Parent bin: External stimuli response > pathogen > pattern-triggered immunity (PTI) network > bacterial elicitor response > FLS2-BAK1 flagellin receptor complex

Genes assigned to this bin (2):
- CAN.G257.8
- CAN.G257.10
